Organism: Astragalus trimestris. Proteins placed by automatic annotation (unreviewed entries).

Sub-pathway: (R)-mevalonate from acetyl-CoA
Step 2 of 3: hydroxymethylglutaryl-CoA synthase (EC 2.3.3.10). Genes: A0A075EBV0
  acetoacetyl-CoA + acetyl-CoA + H2O = (3S)-3-hydroxy-3-methylglutaryl-CoA + CoA + H(+) [RHEA:10188]
Step 3 of 3: hydroxymethylglutaryl-CoA reductase (NADPH) (EC 1.1.1.34). Genes: A0A075EAU1, A0A075EAU6, A0A075EC73
  (R)-mevalonate + 2 NADP(+) + CoA = (3S)-3-hydroxy-3-methylglutaryl-CoA + 2 NADPH + 2 H(+) [RHEA:15989]

Pathway: (R)-mevalonate biosynthesis (metabolic intermediate biosynthesis) in Astragalus trimestris.
